Organism: Panicum hallii var. hallii ("HAL2")

Inferred computationally, by protein orthology, from the curated rice pathway; names of forms and residue numbers follow that pathway's proteins.

Steps:

Reaction 1: (-)-(4S)-limonene synthase
GPP -> (-)-limonene + PPi
Compartment: plastid stroma
Enzyme or catalyst: (4S)-limonene synthase, (4S)-limonene synthase activity (EC 4.2.3.16)
Where:
  GPP = geranyl diphosphate
  (-)-limonene = (4S)-limonene
  (4S)-limonene synthase = any of GQ55_5G447400, GQ55_5G228800

Members (2): GQ55_5G228800, GQ55_5G447400

These steps make up the pathway: Oleoresin monoterpene volatiles biosynthesis
Plant Reactome R-PHH-1119593; GO: monoterpene biosynthetic process (GO:0043693)

Part of: Secondary metabolism